Organism: Solimicrobium silvestre. Proteins placed by automatic annotation (unreviewed entries).

Sub-pathway: N-formimidoyl-L-glutamate from L-histidine
Step 1 of 3: histidine ammonia-lyase (EC 4.3.1.3). Genes: hutH (S2091_4390, A0A2S9GT54)
  L-histidine = trans-urocanate + NH4(+) [RHEA:21232]
Step 2 of 3: urocanate hydratase (EC 4.2.1.49). Genes: hutU (S2091_4391, A0A2S9GT81)
  4-imidazolone-5-propanoate = trans-urocanate + H2O [RHEA:13101]
Step 3 of 3: imidazolonepropionase (EC 3.5.2.7). Genes: hutI (S2091_4388, A0A2S9GT62)
  4-imidazolone-5-propanoate + H2O = N-formimidoyl-L-glutamate [RHEA:23660]

Pathway: L-histidine degradation into L-glutamate (amino-acid degradation) in Solimicrobium silvestre.
